Protein lipoylation via endogenous pathway in Pseudovirgaria hyperparasitica

Class: Protein modification. Proteins placed by automatic annotation (unreviewed entries).

Sub-pathway: protein N(6)-(lipoyl)lysine from octanoyl-[acyl-carrier-protein]
Step 2 of 2: lipoyl synthase (EC 2.8.1.8). Genes: EJ05DRAFT_476657 (A0A6A6W8I6)
  [[Fe-S] cluster scaffold protein carrying a second [4Fe-4S](2+) cluster] + N(6)-octanoyl-L-lysyl-[protein] + 2 oxidized [2Fe-2S]-[ferredoxin] + 2 S-adenosyl-L-methionine + 4 H(+) = [[Fe-S] cluster scaffold protein] + N(6)-[(R)-dihydrolipoyl]-L-lysyl-[protein] + 4 Fe(3+) + 2 hydrogen sulfide + 2 5'-deoxyadenosine + 2 L-methionine + 2 reduced [2Fe-2S]-[ferredoxin] [RHEA:16585]

Not placed at a step:
Other members. Genes: EJ05DRAFT_500955 (A0A6A6W394)
